Roseitalea-porphyridii (paromita98/RECONSTRUCTION-OF-GENOME-SCALE-METABOLIC-MODEL): seleno-amino acid detoxification and volatilization I
Organism: Roseitalea porphyridii
4 reactions and 3 genes.

1. L-methionine methanethiol-lyase (deaminating;2-oxobutanoate-forming) (rxn00456_c0), EC 4.4.1.11
   H2O + L-Methionine → NH3 + MTTL + 2-Oxobutyrate  (cytosol)
   Genes: NZ_CP036532_1_1454694_1455962 or NZ_CP036532_1_393508_394593

2. Selenomethionine methanethiol-lyase (deaminating) (rxn03263_c0), EC 4.4.1.1, 4.2.1.15
   H2O + Selenomethionine ⇌ NH3 + 2-Oxobutyrate + Methaneselenol  (cytosol)
   Genes: NZ_CP036532_1_393568_394593

3. L-methionine methanethiol-lyase (rxn14359_c0), EC 4.4.1.11
   L-Methionine ⇌ MTTL + 2-Aminobut-2-enoate  (cytosol)
   Genes: NZ_CP036532_1_1454694_1455962 or NZ_CP036532_1_393508_394593

4. 2-Aminobut-2-enoate aminohydrolase (spontaneous) (rxn14167_c0), EC 4.4.1.1, 4.2.1.15
   H2O + 2-Aminobut-2-enoate → NH3 + 2-Oxobutyrate  (cytosol)
   Genes: NZ_CP036532_1_393568_394593